Organism: Chlorobium limicola. Proteins placed by automatic annotation (unreviewed entries).

Sub-pathway: lipid IV(A) from (3R)-3-hydroxytetradecanoyl-[acyl-carrier-protein] and UDP-N-acetyl-alpha-D-glucosamine
Step 1 of 6: acyl-[acyl-carrier-protein]--UDP-N-acetylglucosamine O-acyltransferase (EC 2.3.1.129). Genes: lpxA (ASB62_00630, A0A101JU77)
  a (3R)-hydroxyacyl-[ACP] + UDP-N-acetyl-alpha-D-glucosamine = a UDP-3-O-[(3R)-3-hydroxyacyl]-N-acetyl-alpha-D-glucosamine + holo-[ACP] [RHEA:67812]
Step 2 of 6: UDP-3-O-acyl-N-acetylglucosamine deacetylase (EC 3.5.1.108); 3-hydroxyacyl-[acyl-carrier-protein] dehydratase (EC 4.2.1.59). Genes: fabZ (ASB62_03445, A0A117MR26)
  a UDP-3-O-[(3R)-3-hydroxyacyl]-N-acetyl-alpha-D-glucosamine + H2O = a UDP-3-O-[(3R)-3-hydroxyacyl]-alpha-D-glucosamine + acetate [RHEA:67816]
  a (3R)-hydroxyacyl-[ACP] = a (2E)-enoyl-[ACP] + H2O [RHEA:13097]

Pathway: lipid IV(A) biosynthesis (glycolipid biosynthesis) in Chlorobium limicola.
